Pathway: Mannose type O-glycan biosynthesis - Ruminiclostridium herbifermentans
KEGG pathway rher00515
Organism: Ruminiclostridium herbifermentans (Prokaryotes > Bacteria > Clostridia > Ruminiclostridium)
Derived from the reference map by orthology, which does not show that the pathway is active here.
Class: Metabolism > Glycan biosynthesis and metabolism

Reactions
Dolichyl phosphate D-mannose + [Protein]-L-serine => (Man)1 (Ser/Thr)1. Dolichyl phosphate D-mannose + [Protein]-L-serine <=> Dolichyl phosphate + G13027 (R07620, EC 2.4.1.109). Catalysed by dolichyl-phosphate-mannose-protein mannosyltransferase: EHE19_005050.
